Acetyl-CoA biosynthesis in Hoylesella pleuritidis F0068

Class: Metabolic intermediate biosynthesis. Proteins placed by automatic annotation (unreviewed entries).

Sub-pathway: acetyl-CoA from acetate
Step 1 of 2: acetate kinase (EC 2.7.2.1). Genes: ackA (HMPREF1218_2040, U2L0R5)
  acetate + ATP = acetyl phosphate + ADP [RHEA:11352]
